Amino sugar and nucleotide sugar metabolism in unclassified Clostridiales 4 (metagenomic species pangenome msp_0911)
Subsystem of Gut microbiome atlas model msp_0911, a genome-scale metabolic model of unclassified Clostridiales 4 (metagenomic species pangenome msp_0911). It holds 12 reactions.
The model file names no subsystems; reactions are grouped by the subsystem or pathway that their identifiers have in BiGG, VMH, KEGG or MetaCyc, so a group may be only a fragment of its pathway.

reaction | equation | compartment | EC | gene rule | PMID
rxn00016: Hexosaminidase | H2O + Chitobiose => 2 N-Acetyl-D-glucosamine | cytosol | 3.2.1.52 | - | -
rxn01484: N-Acetyl-D-glucosamine-6-phosphate amidohydrolase | H2O + N-Acetyl-D-glucosamine 6-phosphate => Acetate + D-Glucosamine phosphate | cytosol | 3.5.1.25 | - | -
rxn00552: D-Glucosamine-6-phosphate ketol-isomerase(deaminating) | H2O + D-Glucosamine phosphate <=> NH3 + D-fructose-6-phosphate | cytosol | 3.5.99.6 | - | -
rxn01485: D-Glucosamine 1-phosphate 1,6-phosphomutase | D-Glucosamine1-phosphate <=> D-Glucosamine phosphate | cytosol | 5.4.2.10, 5.4.2.2 | - | -
rxn01750: CDPglucose 4,6-hydro-lyase | CDP-glucose => H2O + CDP-4-dehydro-6-deoxy-D-glucose | cytosol | 4.2.1.45 | - | -
rxn02432: CDP-4-dehydro-3,6-dideoxy-D-glucose:NAD+ 3-oxydoreductase | NADH + H+ + CDP-4-dehydro-6-deoxy-D-glucose => H2O + NAD + CDP-4-dehydro-3,6-dideoxy-D-glucose | cytosol | 1.17.1.1 | - | -
rxn02433: CDP-4-dehydro-3,6-dideoxy-D-glucose:NADP+ 3-oxydoreductase | NADPH + H+ + CDP-4-dehydro-6-deoxy-D-glucose => H2O + NADP + CDP-4-dehydro-3,6-dideoxy-D-glucose | cytosol | 1.17.1.1 | - | -
rxn03638: Acetyl-CoA:D-glucosamine-1-phosphate N-acetyltransferase | Acetyl-CoA + D-Glucosamine1-phosphate => CoA + H+ + N-Acetyl-D-glucosamine1-phosphate | cytosol | 2.3.1.157, 2.3.1.4 | - | -
rxn00293: UTP:N-acetyl-alpha-D-glucosamine-1-phosphate uridylyltransferase | UTP + N-Acetyl-D-glucosamine1-phosphate <=> PPi + UDP-N-acetylglucosamine | cytosol | 2.7.7.23 | - | -
rxn00461: Phosphoenolpyruvate:UDP-N-acetyl-D-glucosamine | UDP-N-acetylglucosamine + Phosphoenolpyruvate <=> Phosphate + H+ + UDP-N-acetylglucosamine enolpyruvate | cytosol | 2.5.1.7 | - | -
rxn02284: UDP-N-acetylmuramate:NADP+ oxidoreductase | NADH + H+ + UDP-N-acetylglucosamine enolpyruvate => NAD + UDP-MurNAc | cytosol | 1.1.1.158 | - | -
rxn02285: UDP-N-acetylmuramate:NADP+ oxidoreductase | NADPH + H+ + UDP-N-acetylglucosamine enolpyruvate => NADP + UDP-MurNAc | cytosol | 1.1.1.158 | - | -